UMP biosynthesis via de novo pathway in Streptomyces dioscori

Class: Pyrimidine metabolism. Proteins placed by automatic annotation (unreviewed entries).

Sub-pathway: (S)-dihydroorotate from bicarbonate
Step 1 of 3: carbamoyl-phosphate synthase (glutamine-hydrolyzing) (EC 6.3.5.5); glutaminase (EC 3.5.1.2). Genes: carA (C6Y14_28200, A0A2P8Q1J9)
  hydrogencarbonate + L-glutamine + 2 ATP + H2O = carbamoyl phosphate + L-glutamate + 2 ADP + phosphate + 2 H(+) [RHEA:18633]
  L-glutamine + H2O = L-glutamate + NH4(+) [RHEA:15889]
Step 1 of 3: carbamoyl-phosphate synthase (glutamine-hydrolyzing) (EC 6.3.5.5); carbamoyl-phosphate synthase (ammonia) (EC 6.3.4.16). Genes: carB (C6Y14_28195, A0A2P8Q1K0)
  hydrogencarbonate + L-glutamine + 2 ATP + H2O = carbamoyl phosphate + L-glutamate + 2 ADP + phosphate + 2 H(+) [RHEA:18633]
  hydrogencarbonate + NH4(+) + 2 ATP = carbamoyl phosphate + 2 ADP + phosphate + 2 H(+) [RHEA:18029]
Step 2 of 3: aspartate carbamoyltransferase (EC 2.1.3.2). Genes: pyrB (C6Y14_28215, A0A2P8Q1K2)
  carbamoyl phosphate + L-aspartate = N-carbamoyl-L-aspartate + phosphate + H(+) [RHEA:20013]
Step 3 of 3: dihydroorotase (EC 3.5.2.3). Genes: pyrC (C6Y14_28210, A0A2P8Q1L9)
  (S)-dihydroorotate + H2O = N-carbamoyl-L-aspartate + H(+) [RHEA:24296]

Sub-pathway: orotate from (S)-dihydroorotate (quinone route)
Step 1 of 1: dihydroorotate dehydrogenase (quinone) (EC 1.3.5.2). Genes: pyrD (C6Y14_28190, A0A2P8Q1L7)
  (S)-dihydroorotate + a quinone = orotate + a quinol [RHEA:30187]

Sub-pathway: UMP from orotate
Step 1 of 2: orotate phosphoribosyltransferase (EC 2.4.2.10). Genes: pyrE (C6Y14_19950, A0A2P8Q5N0)
  orotidine 5'-phosphate + diphosphate = orotate + 5-phospho-alpha-D-ribose 1-diphosphate [RHEA:10380]
Step 2 of 2: orotidine-5'-phosphate decarboxylase (EC 4.1.1.23). Genes: pyrF (C6Y14_28185, A0A2P8Q1K8)
  orotidine 5'-phosphate + H(+) = UMP + CO2 [RHEA:11596]
